Organism: Setaria viridis
Source: MapMan bin assignment (PLAZA 5.0)

Anthranilate synthase heterodimer (4):
- LOC117837918 (anthranilate synthase alpha subunit 2, chloroplastic)
- LOC117838028 (anthranilate synthase beta subunit 2, chloroplastic)
- LOC117838806 (anthranilate synthase alpha subunit 1, chloroplastic)
- LOC117862519 (anthranilate synthase beta subunit 1, chloroplastic)

Anthranilate phosphoribosyltransferase (1):
LOC117839081

Phosphoribosyanthranilate isomerase (2):
LOC117861349, LOC117852799

Indole-3-glycerol phosphate synthase (6):
- LOC117842275 (uncharacterized LOC117842275)
- LOC117842557 (uncharacterized LOC117842557)
- LOC117844228 (uncharacterized LOC117844228)
- LOC117861030 (indole-3-glycerol phosphate synthase, chloroplastic)
- LOC117864348 (indole-3-glycerol phosphate synthase, chloroplastic)
- Sevir.4G182500

Synthase heterodimer (6):
- LOC117861175 (tryptophan synthase beta chain 1)
- LOC117840822 (tryptophan synthase alpha chain, chloroplastic)
- LOC117836702 (tryptophan synthase alpha chain)
- LOC117836952 (indole-3-glycerol phosphate lyase, chloroplastic)
- LOC117840141 (tryptophan synthase alpha chain)
- LOC117845783 (tryptophan synthase alpha chain)

MapMan bin: Amino acid metabolism > biosynthesis > shikimate family > tryptophan
Identifier: 4.1.5.3
Parent bin: Amino acid metabolism > biosynthesis > shikimate family
Child terms with annotated genes: Amino acid metabolism > biosynthesis > shikimate family > tryptophan > anthranilate synthase heterodimer (4); Amino acid metabolism > biosynthesis > shikimate family > tryptophan > anthranilate phosphoribosyltransferase (1); Amino acid metabolism > biosynthesis > shikimate family > tryptophan > phosphoribosyanthranilate isomerase (2); Amino acid metabolism > biosynthesis > shikimate family > tryptophan > indole-3-glycerol phosphate synthase (6); Amino acid metabolism > biosynthesis > shikimate family > tryptophan > tryptophan synthase heterodimer (6)
